Clusters of the STRING functional association network
Organism: Cutibacterium acnes

Mixed, incl. RNA methyltransferase TrmH family, and Homeobox-like domain superfamily: ALT34700.1, ALT34702.1, ALT36391.1, ALT34825.1, ALT34826.1, ALT34827.1
Mixed, incl. Anion transmembrane transporter activity, and Cyclophilin-like domain superfamily: ALT34402.1, ALT34403.1, ALT34404.1, ALT34441.1, ALT34611.1, ALT34612.1, ALT34613.1, ALT34614.1, ALT34615.1, ALT34616.1, ALT34617.1, ALT34618.1, ALT34619.1, ALT34744.1, ALT34796.1, ALT34799.1, ALT34800.1, ALT34850.1, ALT34935.1, ALT36407.1, ALT34936.1, ALT35000.1, ALT35706.1, ALT36565.1, ALT36168.1, ALT36624.1, ALT36186.1, ALT36232.1, ALT36637.1, ALT36233.1, ALT36272.1, ALT36273.1
Mixed, incl. Anion transmembrane transporter activity, and Acetyltransferase (GNAT) family: ALT34402.1, ALT34403.1, ALT34404.1, ALT34441.1, ALT34744.1, ALT34796.1, ALT34799.1, ALT34800.1, ALT34850.1, ALT35000.1, ALT35706.1, ALT36565.1, ALT36168.1, ALT36624.1, ALT36186.1, ALT36232.1, ALT36637.1, ALT36233.1, ALT36272.1, ALT36273.1
Mixed, incl. Anion transmembrane transporter activity, and Symport: ALT34441.1, ALT34796.1, ALT34799.1, ALT34800.1, ALT34850.1, ALT35000.1, ALT36565.1, ALT36168.1, ALT36624.1, ALT36186.1, ALT36232.1, ALT36637.1, ALT36233.1, ALT36272.1, ALT36273.1
Symport, and Chloride transport: ALT34441.1, ALT34850.1, ALT36565.1, ALT36186.1, ALT36637.1, ALT36233.1
Exoribonuclease activity, and Ribosomal protein S1-like RNA-binding domain: ALT36435.1, ALT36521.1, ALT35606.1, ALT35741.1, ALT36568.1
Mixed, incl. Antiport, and Acetyltransferase (GNAT) family: ALT34796.1, ALT34799.1, ALT34800.1, ALT36168.1, ALT36624.1
Mixed, incl. Lipid degradation, and GNAT domain: ALT34402.1, ALT34403.1, ALT34404.1, ALT34744.1, ALT35706.1
Mixed, incl. Cyclophilin-like domain superfamily, and Rhomboid-like superfamily: ALT34611.1, ALT34612.1, ALT34613.1, ALT34614.1, ALT34615.1, ALT34616.1, ALT34617.1, ALT34618.1, ALT34619.1, ALT34935.1, ALT36407.1, ALT34936.1
Mixed, incl. Cyclophilin-like domain superfamily, and Hydrolase activity, acting on carbon-nitrogen (but not peptide) bonds, in cyclic amides: ALT34611.1, ALT34612.1, ALT34613.1, ALT34614.1, ALT34615.1, ALT34616.1
Mixed, incl. DNA integration, and Nuclease activity: ALT35492.1, ALT35689.1, ALT35690.1, ALT35691.1, ALT35693.1, ALT36540.1, ALT35694.1, ALT35695.1, ALT35696.1, ALT35697.1, ALT35698.1, ALT35700.1, ALT35701.1, ALT35702.1, ALT35703.1, ALT35704.1, ALT35705.1, ALT35707.1, ALT35708.1, ALT35709.1, ALT35710.1, ALT36542.1, ALT36543.1, ALT35711.1, ALT36544.1, ALT35713.1, ALT35714.1, ALT36545.1, ALT35715.1, ALT35716.1, ALT35717.1, ALT36546.1, ALT35718.1
Mixed, incl. Nuclease activity, and DNA methylase: ALT35492.1, ALT35691.1, ALT35693.1, ALT36540.1, ALT35694.1, ALT35695.1, ALT35696.1, ALT35697.1, ALT35698.1, ALT35700.1, ALT35701.1, ALT35702.1, ALT35703.1, ALT35704.1, ALT35705.1, ALT35707.1, ALT35708.1, ALT35709.1, ALT35710.1, ALT36542.1, ALT36543.1, ALT35711.1, ALT36544.1, ALT35713.1, ALT35714.1, ALT36545.1
Mixed, incl. HNH nucleases, and DNA integration: ALT35492.1, ALT35691.1, ALT35693.1, ALT35695.1, ALT35696.1, ALT35697.1, ALT35700.1, ALT35701.1, ALT35702.1, ALT35703.1, ALT35704.1, ALT35705.1, ALT35707.1, ALT35708.1, ALT35709.1, ALT35710.1, ALT36542.1, ALT36543.1
Mixed, incl. HNH nucleases, and DNA integration: ALT35492.1, ALT35691.1, ALT35693.1, ALT35695.1, ALT35696.1, ALT35697.1, ALT35700.1, ALT35701.1, ALT35702.1, ALT35703.1, ALT35704.1, ALT35705.1
Mixed, incl. DNA integration, and HNH nucleases: ALT35691.1, ALT35693.1, ALT35695.1, ALT35696.1, ALT35697.1, ALT35700.1
Mixed, incl. PD-(D/E)XK nuclease superfamily, and Diaminopimelate biosynthetic process: ALT35707.1, ALT35708.1, ALT35709.1, ALT35710.1, ALT36542.1
Mixed, incl. Cis-trans isomerase activity, and Helicase associated domain (HA2)  Add an annotation: ALT36341.1, ALT34987.1, ALT35177.1, ALT35226.1, ALT35289.1, ALT35478.1, ALT36500.1, ALT36513.1, ALT36515.1, ALT36153.1, ALT36279.1
Mixed, incl. DNA methylase, and Cro/C1-type helix-turn-helix domain: ALT35711.1, ALT36544.1, ALT35713.1, ALT35714.1, ALT36545.1
Peptidyl-proline modification, and Helicase associated domain (HA2)  Add an annotation: ALT36341.1, ALT34987.1, ALT35226.1, ALT35289.1, ALT36500.1, ALT36153.1
Mixed, incl. DNA alkylation, and UvrD-like helicase, ATP-binding domain: ALT35689.1, ALT35716.1, ALT35717.1, ALT36546.1, ALT35718.1
Mixed, incl. Amino acid transmembrane transporter activity, and D-Arginine and D-ornithine metabolism: aspA, ALT36329.1, ALT34463.1, ALT34464.1, ALT34562.1, ALT36348.1, ALT36367.1, ALT34688.1, ALT35240.1, ALT35241.1, ALT35261.1, ALT35262.1, ALT35263.1, ALT35480.1, ALT35481.1, ALT36039.1, ALT36605.1, ALT36046.1, ALT36234.1, ALT36237.1, ALT36244.1, ALT36245.1, ALT36252.1, ALT36253.1, ALT36254.1, ALT36255.1, ALT36256.1, ALT36258.1, ALT36642.1, ALT36259.1
Mixed, incl. Amino acid transmembrane transporter activity, and D-Arginine and D-ornithine metabolism: aspA, ALT36329.1, ALT34463.1, ALT34464.1, ALT34562.1, ALT36348.1, ALT36367.1, ALT34688.1, ALT35240.1, ALT35241.1, ALT35261.1, ALT35262.1, ALT35263.1, ALT36039.1, ALT36252.1, ALT36253.1, ALT36254.1, ALT36255.1, ALT36256.1, ALT36258.1, ALT36642.1, ALT36259.1
Mixed, incl. Amino acid transmembrane transporter activity, and C4-dicarboxylate transport: aspA, ALT36329.1, ALT34562.1, ALT36348.1, ALT36367.1, ALT34688.1, ALT35240.1, ALT35241.1, ALT35261.1, ALT35262.1, ALT35263.1, ALT36039.1
Mixed, incl. C4-dicarboxylate transport, and Fumarase C C-terminus: aspA, ALT36329.1, ALT36367.1, ALT34688.1, ALT35240.1, ALT35241.1, ALT36039.1
Mixed, incl. Beta-eliminating lyase, and Carbon-sulfur lyase activity: ALT34562.1, ALT36348.1, ALT35261.1, ALT35262.1, ALT35263.1
D-Arginine and D-ornithine metabolism, and Amino acid permease/ SLC12A domain: ALT34463.1, ALT34464.1, ALT36252.1, ALT36253.1, ALT36254.1, ALT36255.1, ALT36256.1, ALT36258.1, ALT36642.1, ALT36259.1
D-Arginine and D-ornithine metabolism: ALT36252.1, ALT36253.1, ALT36255.1, ALT36256.1, ALT36258.1
Mixed, incl. Amino acid permease, conserved site, and AAA ATPase domain: ALT35480.1, ALT35481.1, ALT36605.1, ALT36046.1, ALT36234.1, ALT36237.1, ALT36244.1, ALT36245.1
Mostly uncharacterized, incl. AI-2E family transporter, and Mechanosensitive ion channel activity: ALT36394.1, ALT34852.1, ALT35645.1, ALT35646.1, ALT36538.1, ALT35688.1, ALT36566.1, ALT35847.1, ALT35848.1, ALT35849.1, ALT36567.1, ALT35917.1, ALT35918.1, ALT36581.1, ALT36270.1, ALT36271.1
Mixed, incl. AI-2E family transporter, and Mechanosensitive ion channel activity: ALT36394.1, ALT34852.1, ALT36538.1, ALT35688.1, ALT36270.1, ALT36271.1
Mixed, incl. Disulfide oxidoreductase activity, and Innate Immune System: ALT35645.1, ALT35646.1, ALT36566.1, ALT35847.1, ALT35848.1, ALT35849.1, ALT36567.1
Mixed, incl. Asp23 family, cell envelope-related function: ALT34704.1, ALT34705.1, ALT34706.1, ALT34707.1, ALT34708.1
Mixed, incl. Cation efflux protein, cytoplasmic domain superfamily, and Response to pH: ALT36430.1, ALT36431.1, ALT35049.1, ALT35051.1, ALT35983.1, ALT36592.1
Mixed, incl. Ribbon-helix-helix, and PIN domain: ALT35584.1, ALT35585.1, ALT35586.1, vapC, ALT36079.1, ALT36080.1
Mixed, incl. DNA strand exchange activity, and Acetyltransferase (GNAT) domain: ALT35452.1, ALT35453.1, ALT35454.1, ALT35455.1, ALT36498.1
Protein folding, and Thioredoxin-like superfamily: ALT34569.1, ALT34610.1, groEL, ALT34790.1, ALT34849.1, ALT34999.1, ALT36449.1, hrcA, ALT35131.1, ALT35132.1, ALT35259.1, ALT35286.1, ALT35684.1, clpP, ALT35686.1, ALT36552.1, groEL-2, groS, ALT36012.1, ALT36013.1, ALT36014.1, ALT36038.1, ALT36050.1, ALT36051.1, grpE, dnaK, ALT36278.1, ALT36649.1
Protein folding, and Clp protease: ALT34610.1, groEL, ALT34999.1, ALT36449.1, hrcA, ALT35131.1, ALT35132.1, ALT35286.1, ALT35684.1, clpP, ALT35686.1, groEL-2, groS, ALT36038.1, ALT36050.1, ALT36051.1, grpE, dnaK
Mixed, incl. Toxin-antitoxin complex, and Peroxidase activity: ALT35440.1, ALT35441.1, ALT35443.1, ALT35444.1, ALT35445.1, ALT35446.1
Protein folding: ALT34610.1, groEL, ALT34999.1, ALT35131.1, ALT35286.1, groEL-2, groS, ALT36038.1, ALT36050.1, ALT36051.1, grpE, dnaK
ATP-dependent protein folding chaperone, and DnaJ central domain: groEL, groEL-2, groS, ALT36050.1, ALT36051.1, grpE, dnaK
